Organism: Saccharum spontaneum
Source: MapMan bin assignment (PLAZA 5.0)

Component cpTatC (3):
Sspon.01G0036250-1B, Sspon.01G0036250-1P, Sspon.01G0036250-2C

Component Tha4 (3):
Sspon.01G0023820-2B, Sspon.01G0023820-1A, Sspon.01G0023820-3C

Component HCF106 (3):
Sspon.05G0012510-1A, Sspon.05G0012510-3C, Sspon.05G0012510-4D

MapMan bin: Protein translocation > chloroplast > thylakoid membrane Tat translocation system
Identifier: 23.1.6
Parent bin: Protein translocation > chloroplast
Child terms with annotated genes: Protein translocation > chloroplast > thylakoid membrane Tat translocation system > component cpTatC (3); Protein translocation > chloroplast > thylakoid membrane Tat translocation system > component Tha4 (3); Protein translocation > chloroplast > thylakoid membrane Tat translocation system > component HCF106 (3)
